One subsystem of EMBL GEMs Nesiotobacter exalbescens DSM 16456, a genome-scale metabolic model of Nesiotobacter exalbescens DSM 16456: 50 reactions and 30 genes.
The model file names no subsystems; reactions are grouped by the subsystem or pathway that their identifiers have in BiGG, VMH, KEGG or MetaCyc, so a group may be only a fragment of its pathway.

1. Acyl-CoA dehydrogenase (butanoyl-CoA), EC 1.3.99.3
   Butanoyl-CoA + FAD <-> Crotonoyl-CoA + FADH2  (cytosol)
   Genes: WP_028480794.1 or WP_028482230.1 or WP_028482615.1 or WP_028482665.1 or WP_036489657.1

2. 3-hydroxyacyl-CoA dehydratase (3-hydroxybutanoyl-CoA), EC 4.2.1.55
   (S)-3-Hydroxybutanoyl-CoA <-> Crotonoyl-CoA + H2O  (cytosol)
   Genes: WP_028480458.1 or WP_028480824.1 or WP_028482212.1 or WP_081657488.1

3. Acyl-CoA dehydrogenase (hexanoyl-CoA), EC 1.3.99.3
   FAD + Hexanoyl-CoA (n-C6:0CoA) <-> FADH2 + Trans-Hex-2-enoyl-CoA  (cytosol)
   Genes: WP_028480794.1 or WP_028482230.1 or WP_028482615.1 or WP_028482665.1 or WP_036489657.1

4. 3-hydroxyacyl-CoA dehydratase (3-hydroxyhexanoyl-CoA), EC 4.2.1.74
   (S)-3-Hydroxyhexanoyl-CoA <-> H2O + Trans-Hex-2-enoyl-CoA  (cytosol)
   Genes: WP_028480458.1 or WP_028480824.1 or WP_081657488.1

5. Acyl-CoA dehydrogenase (octanoyl-CoA), EC 1.3.99.3
   FAD + Octanoyl-CoA (n-C8:0CoA) <-> FADH2 + Trans-Oct-2-enoyl-CoA  (cytosol)
   Genes: WP_028480794.1 or WP_028482230.1 or WP_028482615.1 or WP_028482665.1 or WP_036489657.1

6. 3-hydroxyacyl-CoA dehydratase (3-hydroxyoctanoyl-CoA), EC 4.2.1.74
   (S)-3-Hydroxyoctanoyl-CoA <-> H2O + Trans-Oct-2-enoyl-CoA  (cytosol)
   Genes: WP_028480458.1 or WP_028480824.1 or WP_081657488.1

7. Acyl-CoA dehydrogenase (dodecanoyl-CoA), EC 1.3.99.3
   Dodecanoyl-CoA (n-C12:0CoA) + FAD -> Trans-Dodec-2-enoyl-CoA + FADH2  (cytosol)
   Genes: WP_028480794.1 or WP_028482230.1 or WP_028482615.1 or WP_028482665.1 or WP_036489657.1

8. 3-hydroxyacyl-CoA dehydratase (3-hydroxydodecanoyl-CoA), EC 4.2.1.74
   (S)-3-Hydroxydodecanoyl-CoA <-> Trans-Dodec-2-enoyl-CoA + H2O  (cytosol)
   Genes: WP_028480458.1 or WP_028480824.1 or WP_081657488.1

9. Acyl-CoA dehydrogenase (tetradecanoyl-CoA), EC 1.3.99.3
   FAD + Tetradecanoyl-CoA (n-C14:0CoA) <-> FADH2 + Trans-Tetradec-2-enoyl-CoA  (cytosol)
   Genes: WP_028480794.1 or WP_028482230.1 or WP_028482615.1 or WP_028482665.1 or WP_036489657.1

10. 3-cis-2-trans-enoyl-CoA isomerase, EC 5.3.3.8
   Tetradecenoyl-CoA (n-C14:1CoA) <-> Trans-Tetradec-2-enoyl-CoA  (cytosol)
   Genes: WP_028480824.1 or WP_028481912.1 or WP_081657488.1

11. 3-hydroxyacyl-CoA dehydratase (3-hydroxytetradecanoyl-CoA), EC 4.2.1.74
   (S)-3-Hydroxytetradecanoyl-CoA <-> H2O + Trans-Tetradec-2-enoyl-CoA  (cytosol)
   Genes: WP_028480458.1 or WP_028480824.1 or WP_081657488.1

12. Acyl-CoA dehydrogenase (octadecanoyl-CoA)
   FAD + Stearoyl-CoA (n-C18:0CoA) <-> FADH2 + Trans-Octadec-2-enoyl-CoA  (cytosol)
   Genes: WP_028480794.1 or WP_028482230.1 or WP_028482615.1 or WP_028482665.1 or WP_036489657.1

13. 3-cis-2-trans-enoyl-CoA isomerase, EC 5.3.3.8
   Octadecenoyl-CoA (n-C18:1CoA) <-> Trans-Octadec-2-enoyl-CoA  (cytosol)
   Genes: WP_028480824.1 or WP_028481912.1 or WP_081657488.1

14. 3-hydroxyacyl-CoA dehydratase (3-hydroxyoctadecanoyl-CoA), EC 4.2.1.134
   (S)-3-Hydroxyoctadecanoyl-CoA <-> H2O + Trans-Octadec-2-enoyl-CoA  (cytosol)
   Genes: WP_028480824.1 or WP_081657488.1

15. 3-cis-2-trans-enoyl-CoA isomerase, EC 5.3.3.8
   Hexadecenoyl-CoA (n-C16:1CoA) <-> Trans-Hexadec-2-enoyl-CoA  (cytosol)
   Genes: WP_028480824.1 or WP_028481912.1 or WP_081657488.1

16. Acyl-CoA dehydrogenase (hexadecanoyl-CoA), EC 1.3.99.3
   FAD + Palmitoyl-CoA (n-C16:0CoA) <-> FADH2 + Trans-Hexadec-2-enoyl-CoA  (cytosol)
   Genes: WP_028480794.1 or WP_028482230.1 or WP_028482615.1 or WP_028482665.1 or WP_036489657.1

17. 3-hydroxyacyl-CoA dehydratase (3-hydroxyhexadecanoyl-CoA), EC 4.2.1.74
   (S)-3-Hydroxyhexadecanoyl-CoA <-> H2O + Trans-Hexadec-2-enoyl-CoA  (cytosol)
   Genes: WP_028480458.1 or WP_028480824.1 or WP_081657488.1

18. Acetyl-CoA C-acetyltransferase, EC 2.3.1.9
   2 Acetyl-CoA <-> Acetoacetyl-CoA + CoA  (cytosol)
   Genes: WP_028480482.1 or WP_028480820.1 or WP_028481303.1 or WP_028481418.1 or WP_028482142.1 or WP_028482221.1 or WP_028482664.1

19. 3-hydroxyacyl-CoA dehydrogenase (acetoacetyl-CoA), EC 1.1.1.35
   Acetoacetyl-CoA + H+ + NADH <-> (S)-3-Hydroxybutanoyl-CoA + NAD+  (cytosol)
   Genes: WP_028480367.1

20. 3-hydroxyacyl-CoA dehydrogenase (acetoacetyl-CoA), EC 1.1.1.35
   (S)-3-Hydroxybutanoyl-CoA + NAD+ -> Acetoacetyl-CoA + H+ + NADH  (cytosol)
   Genes: WP_028481912.1 or WP_028482212.1 or WP_028482957.1 or WP_081657488.1

21. Acetyl-CoA C-acyltransferase (butanoyl-CoA) (r), EC 2.3.1.9
   Acetyl-CoA + Butanoyl-CoA <-> 3-Oxohexanoyl-CoA + CoA  (cytosol)
   Genes: WP_028480820.1 or WP_028481303.1 or WP_028481418.1 or WP_028482664.1

22. 3-hydroxyacyl-CoA dehydrogenase (3-oxohexanoyl-CoA), EC 1.1.1.35
   3-Oxohexanoyl-CoA + H+ + NADH <-> (S)-3-Hydroxyhexanoyl-CoA + NAD+  (cytosol)
   Genes: WP_028480367.1

23. 3-hydroxyacyl-CoA dehydrogenase (3-oxohexanoyl-CoA), EC 1.1.1.35
   (S)-3-Hydroxyhexanoyl-CoA + NAD+ -> 3-Oxohexanoyl-CoA + H+ + NADH  (cytosol)
   Genes: WP_028481912.1 or WP_028482957.1 or WP_081657488.1

24. Acetyl-CoA C-acyltransferase (hexanoyl-CoA) (r), EC 2.3.1.9
   Acetyl-CoA + Hexanoyl-CoA (n-C6:0CoA) <-> 3-Oxooctanoyl-CoA + CoA  (cytosol)
   Genes: WP_028480820.1 or WP_028481303.1 or WP_028482664.1

25. 3-hydroxyacyl-CoA dehydrogenase (3-oxooctanoyl-CoA), EC 1.1.1.35
   3-Oxooctanoyl-CoA + H+ + NADH <-> (S)-3-Hydroxyoctanoyl-CoA + NAD+  (cytosol)
   Genes: WP_028480367.1

26. 3-hydroxyacyl-CoA dehydrogenase (3-oxooctanoyl-CoA), EC 1.1.1.35
   (S)-3-Hydroxyoctanoyl-CoA + NAD+ -> 3-Oxooctanoyl-CoA + H+ + NADH  (cytosol)
   Genes: WP_028481912.1 or WP_028482957.1 or WP_081657488.1

27. Acetyl-CoA C-acyltransferase (octanoyl-CoA) (r), EC 2.3.1.9
   Acetyl-CoA + Octanoyl-CoA (n-C8:0CoA) <-> 3-Oxodecanoyl-CoA + CoA  (cytosol)
   Genes: WP_028480820.1 or WP_028481303.1 or WP_028482664.1

28. 3-hydroxyacyl-CoA dehydrogenase (3-oxodecanoyl-CoA), EC 1.1.1.35
   3-Oxodecanoyl-CoA + H+ + NADH <-> (S)-3-Hydroxydecanoyl-CoA + NAD+  (cytosol)
   Genes: WP_028480367.1

29. 3-hydroxyacyl-CoA dehydratase (3-hydroxydecanoyl-CoA), EC 4.2.1.74
   (S)-3-Hydroxydecanoyl-CoA <-> Trans-Dec-2-enoyl-CoA + H2O  (cytosol)
   Genes: WP_028480458.1 or WP_028480824.1 or WP_081657488.1

30. Acyl-CoA dehydrogenase (decanoyl-CoA), EC 1.3.99.3
   Decanoyl-CoA (n-C10:0CoA) + FAD <-> Trans-Dec-2-enoyl-CoA + FADH2  (cytosol)
   Genes: WP_028480794.1 or WP_028482230.1 or WP_028482615.1 or WP_028482665.1 or WP_036489657.1

31. 3-hydroxyacyl-CoA dehydrogenase (3-oxodecanoyl-CoA), EC 1.1.1.35
   (S)-3-Hydroxydecanoyl-CoA + NAD+ -> 3-Oxodecanoyl-CoA + H+ + NADH  (cytosol)
   Genes: WP_028481912.1 or WP_028482957.1 or WP_081657488.1

32. Acetyl-CoA C-acyltransferase (decanoyl-CoA) (r), EC 2.3.1.9
   3-Oxododecanoyl-CoA + CoA -> Acetyl-CoA + Decanoyl-CoA (n-C10:0CoA)  (cytosol)
   Genes: WP_028480820.1 or WP_028481303.1 or WP_028482664.1

33. Acetyl-CoA C-acyltransferase (dodecanoyl-CoA) (r), EC 2.3.1.9
   Acetyl-CoA + Dodecanoyl-CoA (n-C12:0CoA) <-> 3-Oxotetradecanoyl-CoA + CoA  (cytosol)
   Genes: WP_028480820.1 or WP_028481303.1 or WP_028482664.1

34. 3-hydroxyacyl-CoA dehydrogenase (3-oxotetradecanoyl-CoA), EC 1.1.1.35
   3-Oxotetradecanoyl-CoA + H+ + NADH <-> (S)-3-Hydroxytetradecanoyl-CoA + NAD+  (cytosol)
   Genes: WP_028480367.1

35. 3-hydroxyacyl-CoA dehydrogenase (3-oxotetradecanoyl-CoA), EC 1.1.1.35
   (S)-3-Hydroxytetradecanoyl-CoA + NAD+ -> 3-Oxotetradecanoyl-CoA + H+ + NADH  (cytosol)
   Genes: WP_028481912.1 or WP_028482957.1 or WP_081657488.1

36. Acetyl-CoA C-acyltransferase (tetradecanoyl-CoA) (r), EC 2.3.1.9
   Acetyl-CoA + Tetradecanoyl-CoA (n-C14:0CoA) <-> 3-Oxohexadecanoyl-CoA + CoA  (cytosol)
   Genes: WP_028480820.1 or WP_028481303.1 or WP_028482664.1

37. 3-hydroxyacyl-CoA dehydrogenase (3-oxohexadecanoyl-CoA), EC 1.1.1.35
   3-Oxohexadecanoyl-CoA + H+ + NADH <-> (S)-3-Hydroxyhexadecanoyl-CoA + NAD+  (cytosol)
   Genes: WP_028480367.1

38. 3-hydroxyacyl-CoA dehydrogenase (3-oxohexadecanoyl-CoA), EC 1.1.1.35
   (S)-3-Hydroxyhexadecanoyl-CoA + NAD+ -> 3-Oxohexadecanoyl-CoA + H+ + NADH  (cytosol)
   Genes: WP_028481912.1 or WP_028482957.1 or WP_081657488.1

39. Acetyl-CoA acyltransferase (hexadecanoyl-CoA), (r)
   3-Oxooctadecanoyl-CoA + CoA <-> Acetyl-CoA + Palmitoyl-CoA (n-C16:0CoA)  (cytosol)
   Genes: WP_028480820.1 or WP_028482664.1

40. Acetyl-CoA carboxylase, EC 6.4.1.2
   Acetyl-CoA + ATP + Bicarbonate -> ADP + H+ + Malonyl-CoA + Phosphate  (cytosol)
   Genes: WP_028480431.1 and WP_028480860.1 and WP_028480861.1 and WP_028481356.1

41. Malonyl-CoA-ACP transacylase, EC 2.3.1.86
   Acyl carrier protein + Malonyl-CoA <-> CoA + Malonyl-[acyl-carrier protein]  (cytosol)
   Genes: WP_028482788.1 or (WP_028482786.1 and WP_028482788.1)

42. Beta-ketoacyl-ACP synthase, EC 2.3.1.86
   Acetyl-ACP + H+ + Malonyl-[acyl-carrier protein] -> Acyl carrier protein + Acetoacetyl-ACP + CO2  (cytosol)
   Genes: WP_028480406.1 or WP_028480813.1 or WP_028482284.1 or WP_028482785.1

43. Acetyl-CoA ACP transacylase, EC 2.3.1.86
   Acyl carrier protein + Acetyl-CoA <-> Acetyl-ACP + CoA  (cytosol)
   Genes: WP_028480406.1 or WP_028480813.1 or WP_028482785.1 or (WP_028480813.1 and WP_028482786.1)

44. Beta-ketoacyl-ACP synthase (2), EC 2.3.1.180
   Acetyl-CoA + H+ + Malonyl-[acyl-carrier protein] -> Acetoacetyl-ACP + CO2 + CoA  (cytosol)
   Genes: WP_028480813.1 or WP_028482785.1

45. 3-hydroxy-myristoyl-ACP synthesis
   Dodecanoyl-ACP (n-C12:0ACP) + 2 H+ + Malonyl-[acyl-carrier protein] + NADPH -> (R)-3-Hydroxytetradecanoyl-[acyl-carrier protein] + Acyl carrier protein + CO2 + NADP+  (cytosol)
   Genes: (WP_028480406.1 and WP_028482787.1) or (WP_028482785.1 and WP_028482787.1)

46. Malonyl-ACP decarboxylase, EC 4.1.1.87
   H+ + Malonyl-[acyl-carrier protein] -> Acetyl-ACP + CO2  (cytosol)
   Genes: WP_028480406.1 or WP_028480813.1 or WP_028482785.1

47. 3-hydroxyacyl-CoA dehydrogenase (3-oxododecanoyl-CoA), EC 1.1.1.35
   3-Oxododecanoyl-CoA + H+ + NADH <-> (S)-3-Hydroxydodecanoyl-CoA + NAD+  (cytosol)
   Genes: WP_028480367.1

48. 3-hydroxyacyl-CoA dehydrogenase (3-oxododecanoyl-CoA), EC 1.1.1.35
   (S)-3-Hydroxydodecanoyl-CoA + NAD+ -> 3-Oxododecanoyl-CoA + H+ + NADH  (cytosol)
   Genes: WP_028481912.1 or WP_028482957.1 or WP_081657488.1

49. 3-hydroxyacyl-CoA dehydrogenase (3-oxooctadecanoyl-CoA), peroxisomal, EC 1.1.1.35
   3-Oxooctadecanoyl-CoA + H+ + NADH <-> (S)-3-Hydroxyoctadecanoyl-CoA + NAD+  (cytosol)
   Genes: WP_028480367.1

50. 3-hydroxyacyl-CoA dehydrogenase (3-oxooctadecanoyl-CoA), EC 1.1.1.35
   (S)-3-Hydroxyoctadecanoyl-CoA + NAD+ -> 3-Oxooctadecanoyl-CoA + H+ + NADH  (cytosol)
   Genes: WP_028481912.1

Subsystem: Membrane Lipid Metabolism